Lipoprotein biosynthesis (diacylglyceryl transfer) in Flavobacterium amnicola

Class: Protein modification. Proteins placed by automatic annotation (unreviewed entries).

Member: phosphatidylglycerol--prolipoprotein diacylglyceryl transferase (EC 2.5.1.145). Genes: lgt (EQG63_11350, A0A4Q1K101)
  L-cysteinyl-[prolipoprotein] + a 1,2-diacyl-sn-glycero-3-phospho-(1'-sn-glycerol) = an S-1,2-diacyl-sn-glyceryl-L-cysteinyl-[prolipoprotein] + sn-glycerol 1-phosphate + H(+) [RHEA:56712]
